A KEGG organism pathway
Organism: Asaia bogorensis (Prokaryotes > Bacteria > Alphaproteobacteria > Asaia)
Projected from a reference pathway through KEGG orthologs, so not all of it need apply to this organism.

## Reaction sequence 1
1. Uracil <=> 5,6-Dihydrouracil. 5,6-Dihydrouracil + NAD+ <=> Uracil + NADH + H+ (R00977, EC 1.3.1.1). Catalysed by dihydropyrimidine dehydrogenase (NAD+) subunit PreT: Asbog_00106; dihydropyrimidine dehydrogenase (NAD+) subunit PreA: Asbog_00105.
2. 5,6-Dihydrouracil <=> 3-Ureidopropionate. 5,6-Dihydrouracil + H2O <=> 3-Ureidopropionate (R02269, EC 3.5.2.2). Catalysed by dihydropyrimidinase: Asbog_00101.
3. 3-Ureidopropionate <=> beta-Alanine. 3-Ureidopropionate + H2O <=> beta-Alanine + CO2 + Ammonia (R00905, EC 3.5.1.6). Catalysed by beta-ureidopropionase / N-carbamoyl-L-amino-acid hydrolase: Asbog_00104.
4. New starting compound: Thymine => (R)-5,6-Dihydrothymine. (R)-5,6-Dihydrothymine + NAD+ <=> Thymine + NADH + H+ (R11026, EC 1.3.1.1). Catalysed by dihydropyrimidine dehydrogenase (NAD+) subunit PreT: Asbog_00106; dihydropyrimidine dehydrogenase (NAD+) subunit PreA: Asbog_00105.
5. (R)-5,6-Dihydrothymine => (R)-3-Ureidoisobutyrate. (R)-5,6-Dihydrothymine + H2O <=> (R)-3-Ureidoisobutyrate (R03055, EC 3.5.2.2). Catalysed by dihydropyrimidinase: Asbog_00101.
6. (R)-3-Ureidoisobutyrate => (R)-3-Amino-2-methylpropanoate. (R)-3-Ureidoisobutyrate + H2O <=> (R)-3-Amino-2-methylpropanoate + CO2 + Ammonia (R04666, EC 3.5.1.6). Catalysed by beta-ureidopropionase / N-carbamoyl-L-amino-acid hydrolase: Asbog_00104.

## Further reactions
  3-Oxopropanoate => Acetyl-CoA. 3-Oxopropanoate + CoA + NAD+ <=> Acetyl-CoA + CO2 + NADH + H+ (R00705, EC 1.2.1.18, 1.2.1.27). Catalysed by malonate-semialdehyde dehydrogenase (acetylating) / methylmalonate-semialdehyde dehydrogenase: Asbog_00429.
  3-Oxopropanoate => Acetyl-CoA. 3-Oxopropanoate + CoA + NADP+ <=> Acetyl-CoA + CO2 + NADPH + H+ (R00706, EC 1.2.1.18). Catalysed by malonate-semialdehyde dehydrogenase (acetylating) / methylmalonate-semialdehyde dehydrogenase: Asbog_00429.
  3-Oxopropanoate <=> beta-Alanine. L-Alanine + 3-Oxopropanoate <=> Pyruvate + beta-Alanine (R00907, EC 2.6.1.18). Catalysed by beta-alanine--pyruvate transaminase: Asbog_01731.
  beta-Alanine => Pantothenate. ATP + (R)-Pantoate + beta-Alanine <=> AMP + Diphosphate + Pantothenate (R02473, EC 6.3.2.1). Catalysed by pantoate--beta-alanine ligase: panC (Asbog_00289).

This pathway is beta-Alanine metabolism - Asaia bogorensis.
KEGG pathway abg00410
Class: Metabolism > Metabolism of other amino acids

## Modules complete in this genome
  Pyrimidine degradation, uracil => beta-alanine, thymine => 3-aminoisobutanoate (M00046)
